Selenocysteinyl-tRNA(Sec) biosynthesis in Celeribacter marinus

Class: Aminoacyl-tRNA biosynthesis. Proteins placed by automatic annotation (unreviewed entries).

Sub-pathway: L-seryl-tRNA(Sec) from L-serine and tRNA(Sec)
Step 1 of 1: serine--tRNA ligase (EC 6.1.1.11). Genes: serS (IMCC12053_702, A0A0N9ZMT5)
  tRNA(Sec) + L-serine + ATP = L-seryl-tRNA(Sec) + AMP + diphosphate + H(+) [RHEA:42580]
  tRNA(Ser) + L-serine + ATP = L-seryl-tRNA(Ser) + AMP + diphosphate + H(+) [RHEA:12292]
